# Protein modification > phosphorylation > atypical protein kinase (ABC1)

Organism: Glycine max
Source: MapMan bin assignment (PLAZA 5.0)

Genes assigned to this bin (35):
LOC100811652 LOC100795543 LOC100789079 LOC100775929 LOC100777976 LOC100804542 LOC100782151 LOC100803551 LOC100781663 LOC100785128 LOC100805603 LOC100802483 LOC100791330 LOC100776761 LOC100797467 LOC100779687 LOC100817043 LOC100783266 LOC100807245 LOC100796182 LOC100813986 LOC100819619 LOC100785756 LOC100802638 LOC100813009
LOC100794474 LOC100802460 LOC100790292 LOC100802848 LOC100808050 LOC100801705 LOC100819724 LOC100804500 LOC100819754 LOC100786615

Identifier: 18.4.22
Parent bin: Protein modification > phosphorylation
